Sulfate assimilation in Echinostoma caproni

Class: Sulfur metabolism. Proteins placed by automatic annotation (unreviewed entries).

Member: sulfate adenylyltransferase (EC 2.7.7.4). Genes: ECPE_LOCUS6796 (A0A3P8HMZ5)
  sulfate + ATP + H(+) = adenosine 5'-phosphosulfate + diphosphate [RHEA:18133]
